One subsystem of EMBL GEMs Thermoanaerobaculum aquaticum MP 01, a genome-scale metabolic model of Thermoanaerobaculum aquaticum MP 01: 7 reactions and 9 genes.
The model file names no subsystems; reactions are grouped by the subsystem or pathway that their identifiers have in BiGG, VMH, KEGG or MetaCyc, so a group may be only a fragment of its pathway.

- L-Alanine <-> D-Alanine in the cytosol. Alanine racemase (EC 5.1.1.1), encoded by WP_038046944.1.
- 2-Oxoglutarate + L-Alanine <-> L-Glutamate + Pyruvate in the cytosol. L-alanine transaminase (EC 2.6.1.2), encoded by WP_038050478.1.
- 2-Oxoglutarate + L-Aspartate <-> L-Glutamate + Oxaloacetate in the cytosol. Aspartate transaminase (EC 2.6.1.1), encoded by WP_038047731.1 or WP_038050478.1 or WP_053335184.1.
- L-Asparagine + H2O -> L-Aspartate + Ammonium in the cytosol. L-asparaginase (EC 3.5.1.38), encoded by WP_038047111.1.
- L-Aspartate + ATP + L-Glutamine + H2O -> AMP + L-Asparagine + L-Glutamate + H+ + Diphosphate in the cytosol. Asparagine synthase (glutamine-hydrolysing) (EC 6.3.5.4), encoded by WP_053334833.1.
- L-Aspartate + H2O + O2 -> Hydrogen peroxide + Ammonium + Oxaloacetate in the cytosol. L-aspartate oxidase (EC 1.4.3.2), encoded by WP_038048560.1 or WP_038050126.1.
- L-Aspartate -> Fumarate + Ammonium in the cytosol. L-aspartase (EC 4.3.1.1), encoded by WP_038048362.1.

Genes: WP_038046944.1, WP_038050478.1, WP_038047111.1, WP_053334833.1, WP_038048560.1, WP_038050126.1, WP_038048362.1, WP_038047731.1, WP_053335184.1

Subsystem: Alanine and Aspartate Metabolism